Organism: Mus musculus
Source: Rat Genome Database Pathway Ontology annotations
Evidence codes: IEA electronic annotation; ISO sequence orthology

Genes annotated directly (6):
- Rpia (ribose 5-phosphate isomerase A): IEA from KEGG; ISO from SMPDB; ISO PMID:2843500
- Tkt (transketolase): IEA from KEGG; ISO from SMPDB; ISO PMID:2843500
- Pgd (phosphogluconate dehydrogenase): IEA from KEGG; ISO from SMPDB; ISO PMID:2843500
- G6pdx (glucose-6-phosphate dehydrogenase X-linked): IEA from KEGG; ISO from SMPDB; ISO PMID:2843500
- Taldo1 (transaldolase 1): IEA from KEGG; ISO from SMPDB; ISO PMID:2843500
- Rpe (ribulose-5-phosphate-3-epimerase): IEA from KEGG; ISO from SMPDB; ISO PMID:2843500

Genes annotated directly: IEA from KEGG; ISO from SMPDB (9):
Aldoa Dera Fbp1 Gpi1 Pfkl Pgls Pgm1 Prps1l1 Rbks

Genes annotated directly: IEA from KEGG (13):
- Pgm2 (phosphoglucomutase 2)
- Aldob (aldolase B, fructose-bisphosphate)
- Fbp2 (fructose bisphosphatase 2)
- G6pd2 (glucose-6-phosphate dehydrogenase 2)
- Prps2 (phosphoribosyl pyrophosphate synthetase 2)
- H6pd (hexose-6-phosphate dehydrogenase (glucose 1-dehydrogenase))
- Prps1 (phosphoribosyl pyrophosphate synthetase 1)
- Aldoc (aldolase C, fructose-bisphosphate)
- Pfkp (phosphofructokinase, platelet)
- Rgn (regucalcin)
- Pfkm (phosphofructokinase, muscle)
- Tktl1 (transketolase-like 1)
- Tktl2 (transketolase-like 2)

Pathway: pentose phosphate pathway
Those metabolic reactions involved in the generation of reducing equivalents and five carbon (pentose) sugars. The oxidative phase is irreversible; the non-oxidative is reversible.
Identifier: PW:0000045
Parent terms: is a glucose metabolic pathway
Child terms with annotated genes: pentose phosphate pathway - oxidative phase (3); pentose phosphate pathway - non-oxidative phase (4)
